Polypeptide chain elongation in Haematobacter massiliensis

Class: Protein biosynthesis. Proteins placed by automatic annotation (unreviewed entries).

Other members. Genes: efp (CN97_00470, A0A086Y0A1)
